# Multi-process regulation > TOR (Target Of Rapamycin) signalling > TOR kinase substrates

Organism: Asparagus officinalis
Source: MapMan bin assignment (PLAZA 5.0)

Multi-process regulation > TOR (Target Of Rapamycin) signalling > TOR kinase substrates > TOR-dependent ribosomal protein S6 kinase (S6K) (1):
- evm.TU.AsparagusV1_07.674.V1.1

Multi-process regulation > TOR (Target Of Rapamycin) signalling > TOR kinase substrates > S6K-dependent protein translation regulator (MRF) (3):
- evm.TU.AsparagusV1_02.921.V1.1
- evm.TU.AsparagusV1_08.90.V1.1
- evm.TU.AsparagusV1_10.1736.V1.1

Identifier: 27.10.2
Parent bin: Multi-process regulation > TOR (Target Of Rapamycin) signalling
Child terms with annotated genes: Multi-process regulation > TOR (Target Of Rapamycin) signalling > TOR kinase substrates > TOR-dependent ribosomal protein S6 kinase (S6K) (1); Multi-process regulation > TOR (Target Of Rapamycin) signalling > TOR kinase substrates > S6K-dependent protein translation regulator (MRF) (3)
